Organism: Oryza brachyantha
Source: MapMan bin assignment (PLAZA 5.0)

Genes assigned to this bin (7):
LOC102705705, LOC102713046, LOC102717389, LOC102719113, OB01G44840, OB01G47450, OB03G41190

MapMan bin: Solute transport > channels > AMT family > ammonium transporter (AMT2/3)
Identifier: 24.3.4.2
Parent bin: Solute transport > channels > AMT family
